Organism: Maioricimonas rarisocia. Proteins placed by automatic annotation (unreviewed entries).

Sub-pathway: 7,8-dihydroneopterin triphosphate from GTP
Step 1 of 1: GTP cyclohydrolase I (EC 3.5.4.16). Genes: folE (Mal4_42300, A0A517ZBP0)
  GTP + H2O = 7,8-dihydroneopterin 3'-triphosphate + formate + H(+) [RHEA:17473]

Pathway: 7,8-dihydroneopterin triphosphate biosynthesis (cofactor biosynthesis) in Maioricimonas rarisocia.
